L-valine degradation in Egretta garzetta

Class: Amino-acid degradation. Proteins placed by automatic annotation (unreviewed entries).

Member: 3-hydroxyisobutyrate dehydrogenase (EC 1.1.1.31). Genes: Z169_16293 (A0A091J489)
  3-hydroxy-2-methylpropanoate + NAD(+) = 2-methyl-3-oxopropanoate + NADH + H(+) [RHEA:17681]
Member: 3-hydroxyisobutyryl-CoA hydrolase (EC 3.1.2.4). Genes: Z169_07082 (A0A091JH30)
  3-hydroxy-2-methylpropanoyl-CoA + H2O = 3-hydroxy-2-methylpropanoate + CoA + H(+) [RHEA:20888]
